Terpenoid backbone biosynthesis - Dreissena polymorpha (zebra mussel)
KEGG pathway dpol00900
Organism: Dreissena polymorpha (zebra mussel) (Eukaryotes > Animals > other Protostomes > Mollusks)
Projected from a reference pathway through KEGG orthologs, so not all of it need apply to this organism.
Class: Metabolism > Metabolism of terpenoids and polyketides

Terpenoids, also known as isoprenoids, are a large class of natural products consisting of isoprene (C5) units. There are two biosynthetic pathways, the mevalonate pathway and the non-mevalonate pathway or the MEP/DOXP pathway, for the terpenoid building blocks: isopentenyl diphosphate (IPP) and dimethylallyl diphosphate (DMAPP). The action of prenyltransferases then generates higher-order building blocks: geranyl diphosphate (GPP), farsenyl diphosphate (FPP), and geranylgeranyl diphosphate (GGPP), which are the precursors of monoterpenoids (C10), sesquiterpenoids (C15), and diterpenoids (C20), respectively. Condensation of these building blocks gives rise to the precursors of sterols (C30) and carotenoids (C40). The MEP/DOXP pathway is absent in higher animals and fungi, but in green plants the MEP/DOXP and mevalonate pathways co-exist in separate cellular compartments. The MEP/DOXP pathway, operating in the plastids, is responsible for the formation of essential oil monoterpenes and linalyl acetate, some sesquiterpenes, diterpenes, and carotenoids and phytol. The mevalonate pathway, operating in the cytosol, gives rise to triterpenes, sterols, and most sesquiterpenes.

## C5 isoprenoid biosynthesis, mevalonate pathway (module M00095, complete in this genome)
1) Acetyl-CoA <=> Acetoacetyl-CoA. 2 Acetyl-CoA <=> CoA + Acetoacetyl-CoA (R00238, EC 2.3.1.9). Catalysed by acetyl-CoA C-acetyltransferase: 127850710, 127853282, 127853283.
2) Acetoacetyl-CoA + Acetyl-CoA => (S)-3-Hydroxy-3-methylglutaryl-CoA. (S)-3-Hydroxy-3-methylglutaryl-CoA + CoA <=> Acetyl-CoA + H2O + Acetoacetyl-CoA (R01978, EC 2.3.3.10). Catalysed by hydroxymethylglutaryl-CoA synthase: 127863113.
3) (S)-3-Hydroxy-3-methylglutaryl-CoA => (R)-Mevalonate. (R)-Mevalonate + CoA + 2 NADP+ <=> (S)-3-Hydroxy-3-methylglutaryl-CoA + 2 NADPH + 2 H+ (R02082, EC 1.1.1.34). Catalysed by hydroxymethylglutaryl-CoA reductase (NADPH): 127878002.
4) (R)-Mevalonate => (R)-5-Phosphomevalonate. ATP + (R)-Mevalonate <=> ADP + (R)-5-Phosphomevalonate (R02245, EC 2.7.1.36). Catalysed by mevalonate kinase: 127844023.
5) (R)-5-Phosphomevalonate => (R)-5-Diphosphomevalonate. ATP + (R)-5-Phosphomevalonate <=> ADP + (R)-5-Diphosphomevalonate (R03245, EC 2.7.4.2). Catalysed by phosphomevalonate kinase: 127876269.
6) (R)-5-Diphosphomevalonate => Isopentenyl diphosphate. ATP + (R)-5-Diphosphomevalonate <=> ADP + Orthophosphate + Isopentenyl diphosphate + CO2 (R01121, EC 4.1.1.33). Catalysed by diphosphomevalonate decarboxylase: 127856984.
7) Isopentenyl diphosphate <=> Dimethylallyl diphosphate (R01123, EC 5.3.3.2). Catalysed by isopentenyl-diphosphate Delta-isomerase: 127879018.

## C10-C20 isoprenoid biosynthesis, non-plant eukaryotes (module M00367, complete in this genome)
1) Dimethylallyl diphosphate + Isopentenyl diphosphate => Geranyl diphosphate. Dimethylallyl diphosphate + Isopentenyl diphosphate <=> Diphosphate + Geranyl diphosphate (R01658, EC 2.5.1.1). Catalysed by farnesyl diphosphate synthase: 127844038; geranylgeranyl diphosphate synthase, type III: 127868056.
2) Geranyl diphosphate + Isopentenyl diphosphate => trans,trans-Farnesyl diphosphate. Geranyl diphosphate + Isopentenyl diphosphate <=> Diphosphate + trans,trans-Farnesyl diphosphate (R02003, EC 2.5.1.10). Catalysed by farnesyl diphosphate synthase: 127844038; geranylgeranyl diphosphate synthase, type III: 127868056.
3) trans,trans-Farnesyl diphosphate + Isopentenyl diphosphate => Geranylgeranyl diphosphate. trans,trans-Farnesyl diphosphate + Isopentenyl diphosphate <=> Diphosphate + Geranylgeranyl diphosphate (R02061, EC 2.5.1.29). Catalysed by geranylgeranyl diphosphate synthase, type III: 127868056.

## Further reactions
* trans,trans-Farnesyl diphosphate => ditrans,polycis-Polyprenyl diphosphate. trans,trans-Farnesyl diphosphate + n Isopentenyl diphosphate <=> ditrans,polycis-Polyprenyl diphosphate + n Diphosphate (R05556, EC 2.5.1.87). Catalysed by ditrans,polycis-polyprenyl diphosphate synthase: 127851834; dehydrodolichyl diphosphate syntase complex subunit NUS1: 127851110, 127851171.
* trans,trans-Farnesyl diphosphate => all-trans-Decaprenyl diphosphate. trans,trans-Farnesyl diphosphate + 7 Isopentenyl diphosphate <=> all-trans-Decaprenyl diphosphate + 7 Diphosphate (R09249, EC 2.5.1.91). Catalysed by decaprenyl-diphosphate synthase subunit 1: 127860370, 127861099; decaprenyl-diphosphate synthase subunit 2: 127850114, 127851108.
* trans,trans-Farnesyl diphosphate => S-Farnesyl protein. trans,trans-Farnesyl diphosphate + Protein-cysteine <=> S-Farnesyl protein + Diphosphate (R09844, EC 2.5.1.58). Catalysed by protein farnesyltransferase subunit beta: 127836481; protein farnesyltransferase/geranylgeranyltransferase type-1 subunit alpha: 127876729, 127879779.
* S-Farnesyl protein => Protein C-terminal S-farnesyl-L-cysteine. S-Farnesyl protein + H2O <=> Protein C-terminal S-farnesyl-L-cysteine + Peptide (R09845, EC 3.4.24.84). Catalysed by STE24 endopeptidase: 127853691, 127854288; intramembrane prenyl-peptidase: 127871853, 127871928.
* Protein C-terminal S-farnesyl-L-cysteine => Protein C-terminal S-farnesyl-L-cysteine methyl ester. S-Adenosyl-L-methionine + Protein C-terminal S-farnesyl-L-cysteine <=> S-Adenosyl-L-homocysteine + Protein C-terminal S-farnesyl-L-cysteine methyl ester (R04496, EC 2.1.1.100). Catalysed by protein-S-isoprenylcysteine O-methyltransferase: 127882258.

## Modules complete in this genome
* C10-C20 isoprenoid biosynthesis, non-plant eukaryotes (M00367)
* C5 isoprenoid biosynthesis, mevalonate pathway (M00095)
